Organism: Massilia polaris. Proteins placed by automatic annotation (unreviewed entries).

Member: 3-hydroxyacyl-CoA dehydrogenase (EC 1.1.1.35). Genes: HHL21_16760 (A0A848HRG9), HHL21_20950 (A0A848HUY2)
  a (3S)-3-hydroxyacyl-CoA + NAD(+) = a 3-oxoacyl-CoA + NADH + H(+) [RHEA:22432]

Pathway: fatty acid beta-oxidation (lipid metabolism) in Massilia polaris.
